A KEGG organism pathway
Organism: Eupeodes corollae (Eukaryotes > Animals > Insects > Diptera)
Derived from the reference map by orthology, which does not show that the pathway is active here.

Reaction sequence 1:
Step 1: Acyl-CoA + Acetyl-CoA => 3-Oxoacyl-CoA. Acyl-CoA + Acetyl-CoA <=> CoA + 3-Oxoacyl-CoA (R00391, EC 2.3.1.16). Catalysed by acetyl-CoA acyltransferase 2: yip2 (129952024); acetyl-CoA acyltransferase: Mtpbeta (129951400).
Step 2: 3-Oxoacyl-CoA <=> (3S)-3-Hydroxyacyl-CoA. (3S)-3-Hydroxyacyl-CoA + NAD+ <=> 3-Oxoacyl-CoA + NADH + H+ (R01778, EC 1.1.1.211). Catalysed by enoyl-CoA hydratase / long-chain 3-hydroxyacyl-CoA dehydrogenase: Mtpalpha (129940773).
Step 3: (3S)-3-Hydroxyacyl-CoA <=> trans-2,3-Dehydroacyl-CoA. (3S)-3-Hydroxyacyl-CoA <=> trans-2,3-Dehydroacyl-CoA + H2O (R02685, EC 4.2.1.17). Catalysed by enoyl-CoA hydratase: Echs1 (129941842); enoyl-CoA hydratase / long-chain 3-hydroxyacyl-CoA dehydrogenase: Mtpalpha.
Step 4: trans-2,3-Dehydroacyl-CoA => Acyl-CoA. Acyl-CoA + NADP+ <=> trans-2,3-Dehydroacyl-CoA + NADPH + H+ (R07162, EC 1.3.1.38). Catalysed by mitochondrial enoyl-[acyl-carrier protein] reductase / trans-2-enoyl-CoA reductase: 129938512.
Step 5: From the substrate of step 1: Butanoyl-CoA + Acetyl-CoA => 3-Oxohexanoyl-CoA. Acetyl-CoA + Butanoyl-CoA <=> CoA + 3-Oxohexanoyl-CoA (R01177, EC 2.3.1.16). Catalysed by acetyl-CoA acyltransferase 2: yip2; acetyl-CoA acyltransferase: Mtpbeta.
Step 6: 3-Oxohexanoyl-CoA <=> (S)-Hydroxyhexanoyl-CoA. (S)-Hydroxyhexanoyl-CoA + NAD+ <=> 3-Oxohexanoyl-CoA + NADH + H+ (R04748, EC 1.1.1.211). Catalysed by enoyl-CoA hydratase / long-chain 3-hydroxyacyl-CoA dehydrogenase: Mtpalpha.
Step 7: (S)-Hydroxyhexanoyl-CoA <=> trans-Hex-2-enoyl-CoA. (S)-Hydroxyhexanoyl-CoA <=> trans-Hex-2-enoyl-CoA + H2O (R04749, EC 4.2.1.17). Catalysed by enoyl-CoA hydratase: Echs1; enoyl-CoA hydratase / long-chain 3-hydroxyacyl-CoA dehydrogenase: Mtpalpha.
Step 8: trans-Hex-2-enoyl-CoA => Hexanoyl-CoA. trans-Hex-2-enoyl-CoA + NADPH + H+ <=> Hexanoyl-CoA + NADP+ (R06985, EC 1.3.1.38). Catalysed by mitochondrial enoyl-[acyl-carrier protein] reductase / trans-2-enoyl-CoA reductase: 129938512.
Step 9: Hexanoyl-CoA + Acetyl-CoA => 3-Oxooctanoyl-CoA. Hexanoyl-CoA + Acetyl-CoA <=> CoA + 3-Oxooctanoyl-CoA (R04747, EC 2.3.1.16). Catalysed by acetyl-CoA acyltransferase 2: yip2; acetyl-CoA acyltransferase: Mtpbeta.
Step 10: 3-Oxooctanoyl-CoA <=> (S)-3-Hydroxyoctanoyl-CoA. (S)-3-Hydroxyoctanoyl-CoA + NAD+ <=> 3-Oxooctanoyl-CoA + NADH + H+ (R04745, EC 1.1.1.211). Catalysed by enoyl-CoA hydratase / long-chain 3-hydroxyacyl-CoA dehydrogenase: Mtpalpha.
Step 11: (S)-3-Hydroxyoctanoyl-CoA <=> trans-Oct-2-enoyl-CoA. (S)-3-Hydroxyoctanoyl-CoA <=> trans-Oct-2-enoyl-CoA + H2O (R04746, EC 4.2.1.17). Catalysed by enoyl-CoA hydratase: Echs1; enoyl-CoA hydratase / long-chain 3-hydroxyacyl-CoA dehydrogenase: Mtpalpha.
Step 12: trans-Oct-2-enoyl-CoA => Octanoyl-CoA. Octanoyl-CoA + NADP+ <=> trans-Oct-2-enoyl-CoA + NADPH + H+ (R03776, EC 1.3.1.38). Catalysed by mitochondrial enoyl-[acyl-carrier protein] reductase / trans-2-enoyl-CoA reductase: 129938512.
Step 13: Octanoyl-CoA + Acetyl-CoA => 3-Oxodecanoyl-CoA. Octanoyl-CoA + Acetyl-CoA <=> CoA + 3-Oxodecanoyl-CoA (R03778, EC 2.3.1.16). Catalysed by acetyl-CoA acyltransferase 2: yip2; acetyl-CoA acyltransferase: Mtpbeta.
Step 14: 3-Oxodecanoyl-CoA <=> (S)-Hydroxydecanoyl-CoA. (S)-Hydroxydecanoyl-CoA + NAD+ <=> 3-Oxodecanoyl-CoA + NADH + H+ (R04743, EC 1.1.1.211). Catalysed by enoyl-CoA hydratase / long-chain 3-hydroxyacyl-CoA dehydrogenase: Mtpalpha.
Step 15: (S)-Hydroxydecanoyl-CoA <=> trans-Dec-2-enoyl-CoA. (S)-Hydroxydecanoyl-CoA <=> trans-Dec-2-enoyl-CoA + H2O (R04744, EC 4.2.1.17). Catalysed by enoyl-CoA hydratase: Echs1; enoyl-CoA hydratase / long-chain 3-hydroxyacyl-CoA dehydrogenase: Mtpalpha.
Step 16: trans-Dec-2-enoyl-CoA => Decanoyl-CoA. Decanoyl-CoA + NADP+ <=> trans-Dec-2-enoyl-CoA + NADPH + H+ (R04753, EC 1.3.1.38). Catalysed by mitochondrial enoyl-[acyl-carrier protein] reductase / trans-2-enoyl-CoA reductase: 129938512.
Step 17: Decanoyl-CoA + Acetyl-CoA => 3-Oxododecanoyl-CoA. Decanoyl-CoA + Acetyl-CoA <=> CoA + 3-Oxododecanoyl-CoA (R04742, EC 2.3.1.16). Catalysed by acetyl-CoA acyltransferase 2: yip2; acetyl-CoA acyltransferase: Mtpbeta.
Step 18: 3-Oxododecanoyl-CoA <=> (S)-3-Hydroxydodecanoyl-CoA. (S)-3-Hydroxydodecanoyl-CoA + NAD+ <=> 3-Oxododecanoyl-CoA + NADH + H+ (R04741, EC 1.1.1.211). Catalysed by enoyl-CoA hydratase / long-chain 3-hydroxyacyl-CoA dehydrogenase: Mtpalpha.
Step 19: (S)-3-Hydroxydodecanoyl-CoA <=> 2-trans-Dodecenoyl-CoA. (S)-3-Hydroxydodecanoyl-CoA <=> 2-trans-Dodecenoyl-CoA + H2O (R04170, EC 4.2.1.17). Catalysed by enoyl-CoA hydratase: Echs1; enoyl-CoA hydratase / long-chain 3-hydroxyacyl-CoA dehydrogenase: Mtpalpha.
Step 20: 2-trans-Dodecenoyl-CoA => Lauroyl-CoA. Lauroyl-CoA + NADP+ <=> 2-trans-Dodecenoyl-CoA + NADPH + H+ (R03856, EC 1.3.1.38). Catalysed by mitochondrial enoyl-[acyl-carrier protein] reductase / trans-2-enoyl-CoA reductase: 129938512.
Step 21: Lauroyl-CoA + Acetyl-CoA => 3-Oxotetradecanoyl-CoA. Lauroyl-CoA + Acetyl-CoA <=> CoA + 3-Oxotetradecanoyl-CoA (R03858, EC 2.3.1.16). Catalysed by acetyl-CoA acyltransferase 2: yip2; acetyl-CoA acyltransferase: Mtpbeta.
Step 22: 3-Oxotetradecanoyl-CoA <=> (S)-3-Hydroxytetradecanoyl-CoA. (S)-3-Hydroxytetradecanoyl-CoA + NAD+ <=> 3-Oxotetradecanoyl-CoA + NADH (R04739, EC 1.1.1.211). Catalysed by enoyl-CoA hydratase / long-chain 3-hydroxyacyl-CoA dehydrogenase: Mtpalpha.
Step 23: (S)-3-Hydroxytetradecanoyl-CoA <=> trans-Tetradec-2-enoyl-CoA. (S)-3-Hydroxytetradecanoyl-CoA <=> trans-Tetradec-2-enoyl-CoA + H2O (R04740, EC 4.2.1.17). Catalysed by enoyl-CoA hydratase: Echs1; enoyl-CoA hydratase / long-chain 3-hydroxyacyl-CoA dehydrogenase: Mtpalpha.
Step 24: trans-Tetradec-2-enoyl-CoA => Tetradecanoyl-CoA. Tetradecanoyl-CoA + NADP+ <=> trans-Tetradec-2-enoyl-CoA + NADPH + H+ (R03989, EC 1.3.1.38). Catalysed by mitochondrial enoyl-[acyl-carrier protein] reductase / trans-2-enoyl-CoA reductase: 129938512.
Step 25: Tetradecanoyl-CoA + Acetyl-CoA => 3-Oxopalmitoyl-CoA. Tetradecanoyl-CoA + Acetyl-CoA <=> CoA + 3-Oxopalmitoyl-CoA (R03991, EC 2.3.1.16). Catalysed by acetyl-CoA acyltransferase 2: yip2; acetyl-CoA acyltransferase: Mtpbeta.
Step 26: 3-Oxopalmitoyl-CoA <=> (S)-3-Hydroxyhexadecanoyl-CoA. (S)-3-Hydroxyhexadecanoyl-CoA + NAD+ <=> 3-Oxopalmitoyl-CoA + NADH + H+ (R04737, EC 1.1.1.211). Catalysed by enoyl-CoA hydratase / long-chain 3-hydroxyacyl-CoA dehydrogenase: Mtpalpha.
Step 27: (S)-3-Hydroxyhexadecanoyl-CoA <=> trans-Hexadec-2-enoyl-CoA. (S)-3-Hydroxyhexadecanoyl-CoA <=> trans-Hexadec-2-enoyl-CoA + H2O (R04738, EC 4.2.1.17). Catalysed by enoyl-CoA hydratase: Echs1; enoyl-CoA hydratase / long-chain 3-hydroxyacyl-CoA dehydrogenase: Mtpalpha.
Step 28: trans-Hexadec-2-enoyl-CoA => Palmitoyl-CoA. Palmitoyl-CoA + NADP+ <=> trans-Hexadec-2-enoyl-CoA + NADPH + H+ (R01278, EC 1.3.1.38). Catalysed by mitochondrial enoyl-[acyl-carrier protein] reductase / trans-2-enoyl-CoA reductase: 129938512.

Further reactions:
* Palmitoyl-CoA => Hexadecanoic acid. Palmitoyl-CoA + H2O <=> CoA + Hexadecanoic acid (R01274, EC 3.1.2.22). Catalysed by palmitoyl-protein thioesterase: Ppt1 (129945880), 129947298, Ppt2 (129952167).
* Malonyl-CoA + Very-long-chain acyl-CoA => Very-long-chain 3-oxoacyl-CoA. Very-long-chain acyl-CoA + Malonyl-CoA <=> Very-long-chain 3-oxoacyl-CoA + CO2 + CoA (R10825, EC 2.3.1.199). Catalysed by elongation of very long chain fatty acids protein 6: Baldspot (129948240); elongation of very long chain fatty acids protein 4: 129948151, 129948333; elongation of very long chain fatty acids protein 7: Elovl7 (129939165), 129939780, 129954030.
* Very-long-chain 3-oxoacyl-CoA => Very-long-chain (3R)-3-hydroxyacyl-CoA. Very-long-chain (3R)-3-hydroxyacyl-CoA + NADP+ <=> Very-long-chain 3-oxoacyl-CoA + NADPH + H+ (R10826, EC 1.1.1.330). Catalysed by 17beta-estradiol 17-dehydrogenase / very-long-chain 3-oxoacyl-CoA reductase: spidey (129948265).
* Very-long-chain (3R)-3-hydroxyacyl-CoA => Very-long-chain trans-2,3-dehydroacyl-CoA. Very-long-chain (3R)-3-hydroxyacyl-CoA <=> Very-long-chain trans-2,3-dehydroacyl-CoA + H2O (R10827, EC 4.2.1.134). Catalysed by very-long-chain (3R)-3-hydroxyacyl-CoA dehydratase: Hacd1 (129949866), Hacd2 (129953220).
* Very-long-chain trans-2,3-dehydroacyl-CoA => Long-chain acyl-CoA. Very-long-chain acyl-CoA + NADP+ <=> Very-long-chain trans-2,3-dehydroacyl-CoA + NADPH + H+ (R10828, EC 1.3.1.93). Catalysed by very-long-chain enoyl-CoA reductase: Sc2 (129942107).

The pathway described above: Fatty acid elongation - Eupeodes corollae
KEGG pathway ecoe00062
Class: Metabolism > Lipid metabolism

Modules complete in this genome:
* Fatty acid elongation in endoplasmic reticulum (M00415)
* Fatty acid elongation in mitochondria (M00085)
